Coenzyme A biosynthesis in Streptomyces pratensis ATCC 33331

Class: Cofactor biosynthesis. Proteins placed by automatic annotation (unreviewed entries).

Sub-pathway: CoA from (R)-pantothenate
Step 1 of 5: pantothenate kinase (EC 2.7.1.33). Genes: coaX (Sfla_3488, A0A8D3WJ99), coaA (Sfla_2485, A0A8D4BB45)
  (R)-pantothenate + ATP = (R)-4'-phosphopantothenate + ADP + H(+) [RHEA:16373]
Step 3 of 5: phosphopantothenoylcysteine decarboxylase (EC 4.1.1.36); phosphopantothenate--cysteine ligase (CTP) (EC 6.3.2.5). Genes: coaBC (Sfla_5387, A0A8D3WL44)
  N-[(R)-4-phosphopantothenoyl]-L-cysteine + H(+) = (R)-4'-phosphopantetheine + CO2 [RHEA:16793]
  (R)-4'-phosphopantothenate + L-cysteine + CTP = N-[(R)-4-phosphopantothenoyl]-L-cysteine + CMP + diphosphate + H(+) [RHEA:19397]
Step 4 of 5: pantetheine-phosphate adenylyltransferase (EC 2.7.7.3). Genes: coaD (Sfla_1732, A0A8D3WFY4)
  (R)-4'-phosphopantetheine + ATP + H(+) = 3'-dephospho-CoA + diphosphate [RHEA:19801]
Step 5 of 5: dephospho-CoA kinase (EC 2.7.1.24). Genes: coaE (Sfla_4835, A0A8D3WMB8)
  3'-dephospho-CoA + ATP = ADP + CoA + H(+) [RHEA:18245]
